A KEGG organism pathway
Organism: Mycolicibacterium moriokaense (Prokaryotes > Bacteria > Actinomycetota > Mycolicibacterium)
Derived from the reference map by orthology, which does not show that the pathway is active here.

[Reaction sequence 1 (genes listed for only part of it)]
(1) trans-Cinnamate => cis-3-(3-Carboxyethenyl)-3,5-cyclohexadiene-1,2-diol. trans-Cinnamate + Oxygen + NADH + H+ <=> cis-3-(3-Carboxyethenyl)-3,5-cyclohexadiene-1,2-diol + NAD+ (R06783, EC 1.14.12.19). Catalysed by 3-phenylpropionate/trans-cinnamate dioxygenase ferredoxin reductase component: MMOR_55060, MMOR_00820, MMOR_33350.
(2) cis-3-(3-Carboxyethenyl)-3,5-cyclohexadiene-1,2-diol => trans-2,3-Dihydroxycinnamate. Reaction R06785. No gene is listed for this step.
(3) From the substrate of step 1: trans-Cinnamate => trans-3-Hydroxycinnamate. Reaction R06781. No gene is listed for this step.
(4) trans-3-Hydroxycinnamate => trans-2,3-Dihydroxycinnamate. trans-3-Hydroxycinnamate + Oxygen + NADH + H+ <=> trans-2,3-Dihydroxycinnamate + H2O + NAD+ (R06787, EC 1.14.13.127). Catalysed by 3-(3-hydroxy-phenyl)propionate hydroxylase: mhpA_1 (MMOR_23040), mhpA_3 (MMOR_41770).
(5) trans-2,3-Dihydroxycinnamate => 2-Hydroxy-6-ketononatrienedioate. trans-2,3-Dihydroxycinnamate + Oxygen <=> 2-Hydroxy-6-ketononatrienedioate (R06788, EC 1.13.11.16). Catalysed by 2,3-dihydroxyphenylpropionate 1,2-dioxygenase: mhpB (MMOR_23050).
(6) 2-Hydroxy-6-ketononatrienedioate => 2-Hydroxy-2,4-pentadienoate. 2-Hydroxy-6-ketononatrienedioate + H2O <=> 2-Hydroxy-2,4-pentadienoate + Fumarate (R06789, EC 3.7.1.14). Catalysed by 2-hydroxy-6-oxonona-2,4-dienedioate hydrolase: MMOR_05150, MMOR_23030.
(7) 2-Hydroxy-2,4-pentadienoate => 4-Hydroxy-2-oxopentanoate. 2-Hydroxy-2,4-pentadienoate + H2O <=> 4-Hydroxy-2-oxopentanoate (R02601, EC 4.2.1.80). Catalysed by 2-keto-4-pentenoate hydratase: MMOR_12250.
(8) 4-Hydroxy-2-oxopentanoate => Acetaldehyde. Acetaldehyde + Pyruvate <=> 4-Hydroxy-2-oxopentanoate (R00750, EC 4.1.3.39). Catalysed by 4-hydroxy 2-oxovalerate aldolase: bphI-2 (MMOR_12270).
(9) Acetaldehyde <=> Acetyl-CoA. Acetaldehyde + CoA + NAD+ <=> Acetyl-CoA + NADH + H+ (R00228, EC 1.2.1.10). Catalysed by acetaldehyde dehydrogenase: mhpF (MMOR_12260).

[Further reactions]
- 2-(1,2-Epoxy-1,2-dihydrophenyl)acetyl-CoA <=> 2-Oxepin-2(3H)-ylideneacetyl-CoA (R09837, EC 5.3.3.18). Catalysed by 2-(1,2-epoxy-1,2-dihydrophenyl)acetyl-CoA isomerase: MMOR_05840, MMOR_05970, MMOR_09720, MMOR_10020, paaG_5 (MMOR_19190), MMOR_28380, MMOR_29900, MMOR_45080, MMOR_46620.
- 3-Oxo-5,6-dehydrosuberyl-CoA => 5-Carboxy-2-pentenoyl-CoA. 3-Oxo-5,6-dehydrosuberyl-CoA + CoA <=> 5-Carboxy-2-pentenoyl-CoA + Acetyl-CoA (R09839, EC 2.3.1.223). Catalysed by 2-(1,2-epoxy-1,2-dihydrophenyl)acetyl-CoA isomerase: MMOR_05840, MMOR_05970, MMOR_09720, MMOR_10020, paaG_5, MMOR_28380, MMOR_29900, MMOR_45080, MMOR_46620.
- 5-Carboxy-2-pentenoyl-CoA => (3S)-3-Hydroxyadipyl-CoA. 5-Carboxy-2-pentenoyl-CoA + H2O <=> (3S)-3-Hydroxyadipyl-CoA (R06942, EC 4.2.1.17). Catalysed by enoyl-CoA hydratase: MMOR_17900, MMOR_24760, MMOR_37350, echA17 (MMOR_44140).
- (3S)-3-Hydroxyadipyl-CoA => 3-Oxoadipyl-CoA. (3S)-3-Hydroxyadipyl-CoA + NAD+ <=> 3-Oxoadipyl-CoA + NADH + H+ (R06941, EC 1.1.1.157). Catalysed by 3-hydroxybutyryl-CoA dehydrogenase: fadB2 (MMOR_58640).
- 3-(2,3-Dihydroxyphenyl)propanoate => 2-Hydroxy-6-oxonona-2,4-diene-1,9-dioate. 3-(2,3-Dihydroxyphenyl)propanoate + Oxygen <=> 2-Hydroxy-6-oxonona-2,4-diene-1,9-dioate (R04376, EC 1.13.11.16). Catalysed by 2,3-dihydroxyphenylpropionate 1,2-dioxygenase: mhpB.
- 2-Hydroxy-6-oxonona-2,4-diene-1,9-dioate => Succinate + 2-Hydroxy-2,4-pentadienoate. 2-Hydroxy-2,4-pentadienoate + Succinate <=> 2-Hydroxy-6-oxonona-2,4-diene-1,9-dioate + H2O (R02603, EC 3.7.1.14). Catalysed by 2-hydroxy-6-oxonona-2,4-dienedioate hydrolase: MMOR_05150, MMOR_23030.
- 3-(3-Hydroxyphenyl)propanoic acid => 3-(2,3-Dihydroxyphenyl)propanoate. 3-(3-Hydroxyphenyl)propanoic acid + Oxygen + NADH + H+ <=> 3-(2,3-Dihydroxyphenyl)propanoate + H2O + NAD+ (R06786, EC 1.14.13.127). Catalysed by 3-(3-hydroxy-phenyl)propionate hydroxylase: mhpA_1, mhpA_3.
- Phenylpropanoate => cis-3-(Carboxy-ethyl)-3,5-cyclo-hexadiene-1,2-diol. Phenylpropanoate + Oxygen + NADH + H+ <=> cis-3-(Carboxy-ethyl)-3,5-cyclo-hexadiene-1,2-diol + NAD+ (R06782, EC 1.14.12.19). Catalysed by 3-phenylpropionate/trans-cinnamate dioxygenase ferredoxin reductase component: MMOR_55060, MMOR_00820, MMOR_33350.
- Phenylpyruvate <=> L-Phenylalanine. L-Phenylalanine + 2-Oxoglutarate <=> Phenylpyruvate + L-Glutamate (R00694, EC 2.6.1.9). Catalysed by histidinol-phosphate aminotransferase: pat (MMOR_08140), MMOR_29760, hisC (MMOR_36660), MMOR_53580.
- D-Phenylalanine => Phenylpyruvate. D-Phenylalanine + H2O + Quinone <=> Phenylpyruvate + Ammonia + Hydroquinone (R01374, EC 1.4.5.1). Catalysed by D-amino-acid dehydrogenase: MMOR_12540.
- 2-Phenylacetamide => Phenylacetic acid. 2-Phenylacetamide + H2O <=> Phenylacetic acid + Ammonia (R02540, EC 3.5.1.4). Catalysed by amidase: MMOR_06370, MMOR_14420, MMOR_15920, amiB2 (MMOR_21430), MMOR_22670, amiA2 (MMOR_27740), MMOR_42430.
- L-Phenylalanine => 2-Phenylacetamide. L-Phenylalanine + Oxygen <=> 2-Phenylacetamide + CO2 (R00698, EC 1.11.1.21). Catalysed by catalase-peroxidase: katG2 (MMOR_34420).
- L-Phenylalanine => Phenethylamine. L-Phenylalanine <=> Phenethylamine + CO2 (R00699, EC 4.1.1.28). Catalysed by aromatic-L-amino-acid/L-tryptophan decarboxylase: MMOR_34200.
- Phenethylamine <=> Phenylacetaldehyde. Phenethylamine + Oxygen + H2O <=> Phenylacetaldehyde + Ammonia + Hydrogen peroxide (R02613, EC 1.4.3.21, 1.4.3.4). Catalysed by monoamine oxidase: MMOR_55320, MMOR_08500, MMOR_49680; primary-amine oxidase: MMOR_35360, MMOR_42370.
- Phenylethyl alcohol <=> Phenylacetaldehyde. Phenylethyl alcohol + NAD+ <=> Phenylacetaldehyde + NADH + H+ (R02611, EC 1.1.1.90). Catalysed by aryl-alcohol dehydrogenase: MMOR_38690.

The pathway described above: Phenylalanine metabolism - Mycolicibacterium moriokaense
KEGG pathway mmor00360
Class: Metabolism > Amino acid metabolism

[Modules complete in this genome]
- Trans-cinnamate degradation, trans-cinnamate => acetyl-CoA (M00545)
